Pathway: Thiamine metabolism - Acinetobacter shaoyimingii
KEGG pathway asha00730
Organism: Acinetobacter shaoyimingii (Prokaryotes > Bacteria > other Gammaproteobacteria > Acinetobacter)
Genes are placed on KEGG's reference pathway by orthology. The organism may not use every step.
Class: Metabolism > Metabolism of cofactors and vitamins

Thiamine salvage pathway, HMP/HET => TMP (module M00899, complete in this genome)
1) 5-(2-Hydroxyethyl)-4-methylthiazole => 4-Methyl-5-(2-phosphooxyethyl)thiazole. ATP + 5-(2-Hydroxyethyl)-4-methylthiazole <=> ADP + 4-Methyl-5-(2-phosphooxyethyl)thiazole (R04448, EC 2.7.1.50). Catalysed by hydroxyethylthiazole kinase: thiM (G8E00_08875), thiM (G8E00_09045).
2) New starting compound: 4-Amino-5-hydroxymethyl-2-methylpyrimidine => 4-Amino-2-methyl-5-(phosphooxymethyl)pyrimidine. ATP + 4-Amino-5-hydroxymethyl-2-methylpyrimidine <=> ADP + 4-Amino-2-methyl-5-(phosphooxymethyl)pyrimidine (R03471, EC 2.7.1.49). Catalysed by hydroxymethylpyrimidine/phosphomethylpyrimidine kinase: G8E00_04000.
3) 4-Amino-2-methyl-5-(phosphooxymethyl)pyrimidine => 4-Amino-5-hydroxymethyl-2-methylpyrimidine diphosphate. ATP + 4-Amino-2-methyl-5-(phosphooxymethyl)pyrimidine <=> ADP + 4-Amino-5-hydroxymethyl-2-methylpyrimidine diphosphate (R04509, EC 2.7.4.7). Catalysed by hydroxymethylpyrimidine/phosphomethylpyrimidine kinase: G8E00_04000.
4) 4-Amino-5-hydroxymethyl-2-methylpyrimidine diphosphate + 4-Methyl-5-(2-phosphooxyethyl)thiazole => Thiamin monophosphate. 4-Amino-5-hydroxymethyl-2-methylpyrimidine diphosphate + 4-Methyl-5-(2-phosphooxyethyl)thiazole <=> Diphosphate + Thiamin monophosphate (R03223, EC 2.5.1.3). Catalysed by thiamine-phosphate pyrophosphorylase: G8E00_05900.

Thiamine biosynthesis, archaea, AIR (+ NAD+) => TMP/TPP (module M00896, partly present)
1) Glycine + NAD+ => ADP-5-ethyl-4-methylthiazole-2-carboxylate. Reaction R12026. No gene is listed for this step.
2) ADP-5-ethyl-4-methylthiazole-2-carboxylate => 2-(2-Carboxy-4-methylthiazol-5-yl)ethyl phosphate. Reaction R10711. No gene is listed for this step.
3) New starting compound: Aminoimidazole ribotide => 4-Amino-2-methyl-5-(phosphooxymethyl)pyrimidine. Reaction R03472. No gene is listed for this step.
4) 4-Amino-2-methyl-5-(phosphooxymethyl)pyrimidine => 4-Amino-5-hydroxymethyl-2-methylpyrimidine diphosphate. Reaction R04509 (G8E00_04000), as in step 3 of module M00899.
5) 4-Amino-5-hydroxymethyl-2-methylpyrimidine diphosphate + 2-(2-Carboxy-4-methylthiazol-5-yl)ethyl phosphate => Thiamin monophosphate. 4-Amino-5-hydroxymethyl-2-methylpyrimidine diphosphate + 2-(2-Carboxy-4-methylthiazol-5-yl)ethyl phosphate <=> Thiamin monophosphate + Diphosphate + CO2 (R10712, EC 2.5.1.3). Catalysed by thiamine-phosphate pyrophosphorylase: G8E00_05900.
6) Thiamin monophosphate => Thiamin diphosphate. ATP + Thiamin monophosphate <=> ADP + Thiamin diphosphate (R00617, EC 2.7.4.16). Catalysed by thiamine-monophosphate kinase: thiL (G8E00_15710).

Further reactions
  Thiamin monophosphate => Thiamine. Thiamin monophosphate + H2O <=> Thiamine + Orthophosphate (R02135, EC 3.1.3.100). Catalysed by ribosome biogenesis GTPase / thiamine phosphate phosphatase: rsgA (G8E00_13620).
  Thiamin diphosphate => Thiamin monophosphate. Thiamin diphosphate + H2O <=> Thiamin monophosphate + Orthophosphate (R00615, EC 3.6.1.-). Catalysed by ribosome biogenesis GTPase / thiamine phosphate phosphatase: rsgA.
  Thiamin diphosphate => Thiamin triphosphate. Thiamin diphosphate + ADP <=> Thiamin triphosphate + AMP (R11319, EC 2.7.4.3). Catalysed by adenylate kinase: adk (G8E00_05105).
  Thiamine => 4-Amino-5-hydroxymethyl-2-methylpyrimidine + 5-(2-Hydroxyethyl)-4-methylthiazole. Thiamine + H2O <=> 4-Amino-5-hydroxymethyl-2-methylpyrimidine + 5-(2-Hydroxyethyl)-4-methylthiazole + H+ (R02133, EC 3.5.99.2). Catalysed by thiaminase (transcriptional activator TenA): tenA (G8E00_01145).
  4-Amino-5-aminomethyl-2-methylpyrimidine => 4-Amino-5-hydroxymethyl-2-methylpyrimidine. 4-Amino-5-aminomethyl-2-methylpyrimidine + H2O <=> 4-Amino-5-hydroxymethyl-2-methylpyrimidine + Ammonia (R09993, EC 3.5.99.2). Catalysed by thiaminase (transcriptional activator TenA): tenA.
  D-Glyceraldehyde 3-phosphate + Pyruvate => 1-Deoxy-D-xylulose 5-phosphate. Pyruvate + D-Glyceraldehyde 3-phosphate <=> 1-Deoxy-D-xylulose 5-phosphate + CO2 (R05636, EC 2.2.1.7). Catalysed by 1-deoxy-D-xylulose-5-phosphate synthase: dxs (G8E00_01960).
  [Enzyme]-cysteine + L-Cysteine => [Enzyme]-S-sulfanylcysteine. [Enzyme]-cysteine + L-Cysteine <=> [Enzyme]-S-sulfanylcysteine + L-Alanine (R07460, EC 2.8.1.7). Catalysed by cysteine desulfurase: G8E00_08505.

Modules complete in this genome
  Thiamine salvage pathway, HMP/HET => TMP (M00899)
